Glutathione metabolism in Melainabacterium MEL A1
Subsystem of AGORA2 Melainabacterium MEL A1, a genome-scale metabolic model of Melainabacterium MEL A1, version 2.01. It holds 3 reactions and 6 genes.
Reactions are grouped by the subsystem they have in other AGORA2 strains.

1. Alanyl Aminopeptidase (Cys-Gly) (AMPTASECG), EC 3.4.11.1, 3.4.11.2, 3.4.11.23, 3.4.13.-, 3.4.13.18
   L-cysteinylglycine + H2O -> L-cysteine + Glycine  (cytoplasm)
   Genes: 6666666.50238.peg.512 or 6666666.50238.peg.1795 or 6666666.50238.peg.1577 or 6666666.50238.peg.660

2. Gamma-Glutamylcysteine Synthetase (GLUCYS), EC 6.3.2.2
   ATP + L-cysteine + L-glutamate -> ADP + gamma-L-Glutamyl-L-cysteine + H+ + phosphate  (cytoplasm)
   Genes: 6666666.50238.peg.1268

3. Glutathione Synthetase (GTHS), EC 6.3.2.3
   ATP + gamma-L-Glutamyl-L-cysteine + Glycine -> ADP + Reduced glutathione + H+ + phosphate  (cytoplasm)
   Genes: 6666666.50238.peg.151

Genes: 6666666.50238.peg.512, 6666666.50238.peg.1795, 6666666.50238.peg.1577, 6666666.50238.peg.660, 6666666.50238.peg.1268, 6666666.50238.peg.151